Organism: Mus musculus (translated from human by orthology)
Modification: phosphorylation
Evidence: text mining, prediction, high-throughput screens or automatic expansion of pathway diagrams; not curated as such by hand; the effect may be indirect

Proteins and sites reported downstream:
Ulk1: Ser757 [REACH; PMID 29381763]

Upstream protein: Tdrd7
Protein name: Tudor domain-containing protein 7